Glutathione metabolism in Sapajus apella

Class: Sulfur metabolism. Proteins placed by automatic annotation (unreviewed entries).

Member: gamma-glutamyltransferase (EC 2.3.2.2); glutathione gamma-glutamate hydrolase (EC 3.4.19.13). Genes: GGT7 (A0A6J3J834)
  an N-terminal (5-L-glutamyl)-[peptide] + an alpha-amino acid = 5-L-glutamyl amino acid + an N-terminal L-alpha-aminoacyl-[peptide] [RHEA:23904]
  glutathione + H2O = L-cysteinylglycine + L-glutamate [RHEA:28807]
  an S-substituted glutathione + H2O = an S-substituted L-cysteinylglycine + L-glutamate [RHEA:59468]
Member: gamma-glutamyltransferase (EC 2.3.2.2); glutathione gamma-glutamate hydrolase (EC 3.4.19.13); leukotriene-C4 hydrolase (EC 3.4.19.14). Genes: GGT5 (A0A6J3G522)
  an N-terminal (5-L-glutamyl)-[peptide] + an alpha-amino acid = 5-L-glutamyl amino acid + an N-terminal L-alpha-aminoacyl-[peptide] [RHEA:23904]
  glutathione + H2O = L-cysteinylglycine + L-glutamate [RHEA:28807]
  an S-substituted glutathione + H2O = an S-substituted L-cysteinylglycine + L-glutamate [RHEA:59468]
  leukotriene C4 + H2O = leukotriene D4 + L-glutamate [RHEA:31563]
  S-[(2E,6E,10E)-geranylgeranyl]-L-glutathione + H2O = S-[(2E,6E,10E)-geranylgeranyl]-L-cysteinylglycine + L-glutamate [RHEA:65120]
Member: glutathione gamma-glutamate hydrolase (EC 3.4.19.13); gamma-glutamyltransferase (EC 2.3.2.2). Genes: GGT7 (A0A6J3J9J3)
  glutathione + H2O = L-cysteinylglycine + L-glutamate [RHEA:28807]
  an N-terminal (5-L-glutamyl)-[peptide] + an alpha-amino acid = 5-L-glutamyl amino acid + an N-terminal L-alpha-aminoacyl-[peptide] [RHEA:23904]
  an S-substituted glutathione + H2O = an S-substituted L-cysteinylglycine + L-glutamate [RHEA:59468]
Member: glutathione gamma-glutamate hydrolase (EC 3.4.19.13); gamma-glutamyltransferase (EC 2.3.2.2); leukotriene-C4 hydrolase (EC 3.4.19.14). Genes: GGT5 (A0A6J3G3R8)
  glutathione + H2O = L-cysteinylglycine + L-glutamate [RHEA:28807]
  an N-terminal (5-L-glutamyl)-[peptide] + an alpha-amino acid = 5-L-glutamyl amino acid + an N-terminal L-alpha-aminoacyl-[peptide] [RHEA:23904]
  an S-substituted glutathione + H2O = an S-substituted L-cysteinylglycine + L-glutamate [RHEA:59468]
  leukotriene C4 + H2O = leukotriene D4 + L-glutamate [RHEA:31563]
  S-[(2E,6E,10E)-geranylgeranyl]-L-glutathione + H2O = S-[(2E,6E,10E)-geranylgeranyl]-L-cysteinylglycine + L-glutamate [RHEA:65120]
Member: glutathione gamma-glutamate hydrolase (EC 3.4.19.13); gamma-glutamyltransferase (EC 2.3.2.2). Genes: GGT1 (A0A6J3G373)
  glutathione + H2O = L-cysteinylglycine + L-glutamate [RHEA:28807]
  an S-substituted glutathione + H2O = an S-substituted L-cysteinylglycine + L-glutamate [RHEA:59468]
  an N-terminal (5-L-glutamyl)-[peptide] + an alpha-amino acid = 5-L-glutamyl amino acid + an N-terminal L-alpha-aminoacyl-[peptide] [RHEA:23904]
Member: glutathione gamma-glutamate hydrolase (EC 3.4.19.13); gamma-glutamyltransferase (EC 2.3.2.2); leukotriene-C4 hydrolase (EC 3.4.19.14). Genes: GGT5 (A0A6J3G328)
  glutathione + H2O = L-cysteinylglycine + L-glutamate [RHEA:28807]
  an S-substituted glutathione + H2O = an S-substituted L-cysteinylglycine + L-glutamate [RHEA:59468]
  an N-terminal (5-L-glutamyl)-[peptide] + an alpha-amino acid = 5-L-glutamyl amino acid + an N-terminal L-alpha-aminoacyl-[peptide] [RHEA:23904]
  leukotriene C4 + H2O = leukotriene D4 + L-glutamate [RHEA:31563]
  S-[(2E,6E,10E)-geranylgeranyl]-L-glutathione + H2O = S-[(2E,6E,10E)-geranylgeranyl]-L-cysteinylglycine + L-glutamate [RHEA:65120]
Member: glutathione gamma-glutamate hydrolase (EC 3.4.19.13); gamma-glutamyltransferase (EC 2.3.2.2). Genes: GGT7 (A0A6J3J846)
  an S-substituted glutathione + H2O = an S-substituted L-cysteinylglycine + L-glutamate [RHEA:59468]
  an N-terminal (5-L-glutamyl)-[peptide] + an alpha-amino acid = 5-L-glutamyl amino acid + an N-terminal L-alpha-aminoacyl-[peptide] [RHEA:23904]
  glutathione + H2O = L-cysteinylglycine + L-glutamate [RHEA:28807]
